Regulon: evm_27.TU.AmTr_v1.0_scaffold00185.21 targets (part 7 of 14)
Species: Amborella trichopoda
Database: PlantRegMap
Method: promoter scan with the factor's binding motif, no further support

Genes with the motif in their promoter, continued:
evm_27.TU.AmTr_v1.0_scaffold00010.107 evm_27.TU.AmTr_v1.0_scaffold00072.1 evm_27.TU.AmTr_v1.0_scaffold03692.1 evm_27.TU.AmTr_v1.0_scaffold00007.95 evm_27.TU.AmTr_v1.0_scaffold00063.10 evm_27.TU.AmTr_v1.0_scaffold00109.112 evm_27.TU.AmTr_v1.0_scaffold00004.181 evm_27.TU.AmTr_v1.0_scaffold00038.85 evm_27.TU.AmTr_v1.0_scaffold00005.191 evm_27.TU.AmTr_v1.0_scaffold00110.53 evm_27.TU.AmTr_v1.0_scaffold00029.140 evm_27.TU.AmTr_v1.0_scaffold00053.170 evm_27.TU.AmTr_v1.0_scaffold00019.58 evm_27.TU.AmTr_v1.0_scaffold00062.237 evm_27.TU.AmTr_v1.0_scaffold00003.5 evm_27.TU.AmTr_v1.0_scaffold00039.76 evm_27.TU.AmTr_v1.0_scaffold00010.80 evm_27.TU.AmTr_v1.0_scaffold00159.7 evm_27.TU.AmTr_v1.0_scaffold00036.104 evm_27.TU.AmTr_v1.0_scaffold00063.37 evm_27.TU.AmTr_v1.0_scaffold00015.128 evm_27.TU.AmTr_v1.0_scaffold00107.40 evm_27.TU.AmTr_v1.0_scaffold00058.235 evm_27.TU.AmTr_v1.0_scaffold00062.223 evm_27.TU.AmTr_v1.0_scaffold00066.270
evm_27.TU.AmTr_v1.0_scaffold00003.306 evm_27.TU.AmTr_v1.0_scaffold00022.355 evm_27.TU.AmTr_v1.0_scaffold00001.127 evm_27.TU.AmTr_v1.0_scaffold00104.11 evm_27.TU.AmTr_v1.0_scaffold00084.36 evm_27.TU.AmTr_v1.0_scaffold00038.8 evm_27.TU.AmTr_v1.0_scaffold00145.15 evm_27.TU.AmTr_v1.0_scaffold00040.63 evm_27.TU.AmTr_v1.0_scaffold00004.29 evm_27.TU.AmTr_v1.0_scaffold00217.3 evm_27.TU.AmTr_v1.0_scaffold00199.8 evm_27.TU.AmTr_v1.0_scaffold00029.444 evm_27.TU.AmTr_v1.0_scaffold00029.320 evm_27.TU.AmTr_v1.0_scaffold00004.208 evm_27.TU.AmTr_v1.0_scaffold00186.15 evm_27.TU.AmTr_v1.0_scaffold00066.59 evm_27.TU.AmTr_v1.0_scaffold00111.3 evm_27.TU.AmTr_v1.0_scaffold00067.230 evm_27.TU.AmTr_v1.0_scaffold00024.285 evm_27.TU.AmTr_v1.0_scaffold00049.122 evm_27.TU.AmTr_v1.0_scaffold00037.157 evm_27.TU.AmTr_v1.0_scaffold00030.66 evm_27.TU.AmTr_v1.0_scaffold00078.114 evm_27.TU.AmTr_v1.0_scaffold00157.28 evm_27.TU.AmTr_v1.0_scaffold00184.20
evm_27.TU.AmTr_v1.0_scaffold00078.152 evm_27.TU.AmTr_v1.0_scaffold00001.332 evm_27.TU.AmTr_v1.0_scaffold00153.39 evm_27.TU.AmTr_v1.0_scaffold00001.123 evm_27.TU.AmTr_v1.0_scaffold00016.273 evm_27.TU.AmTr_v1.0_scaffold00077.5 evm_27.TU.AmTr_v1.0_scaffold00094.7 evm_27.TU.AmTr_v1.0_scaffold00066.224 evm_27.TU.AmTr_v1.0_scaffold00003.25 evm_27.TU.AmTr_v1.0_scaffold00016.66 evm_27.TU.AmTr_v1.0_scaffold00002.194 evm_27.TU.AmTr_v1.0_scaffold00003.181 evm_27.TU.AmTr_v1.0_scaffold00163.23 evm_27.TU.AmTr_v1.0_scaffold00056.7 evm_27.TU.AmTr_v1.0_scaffold00101.6 evm_27.TU.AmTr_v1.0_scaffold00016.258 evm_27.TU.AmTr_v1.0_scaffold00004.4 evm_27.TU.AmTr_v1.0_scaffold00016.94 evm_27.TU.AmTr_v1.0_scaffold00080.5 evm_27.TU.AmTr_v1.0_scaffold00065.208 evm_27.TU.AmTr_v1.0_scaffold00089.3 evm_27.TU.AmTr_v1.0_scaffold00169.9 evm_27.TU.AmTr_v1.0_scaffold00040.195 evm_27.TU.AmTr_v1.0_scaffold00091.16 evm_27.TU.AmTr_v1.0_scaffold02491.1
evm_27.TU.AmTr_v1.0_scaffold00097.32 evm_27.TU.AmTr_v1.0_scaffold00142.62 evm_27.TU.AmTr_v1.0_scaffold00005.167 evm_27.TU.AmTr_v1.0_scaffold00115.22 evm_27.TU.AmTr_v1.0_scaffold00146.51 evm_27.TU.AmTr_v1.0_scaffold00131.66 evm_27.TU.AmTr_v1.0_scaffold00049.234 evm_27.TU.AmTr_v1.0_scaffold00059.48 evm_27.TU.AmTr_v1.0_scaffold00077.228 evm_27.TU.AmTr_v1.0_scaffold00040.101 evm_27.TU.AmTr_v1.0_scaffold00015.15 evm_27.TU.AmTr_v1.0_scaffold00133.22 evm_27.TU.AmTr_v1.0_scaffold00010.74 evm_27.TU.AmTr_v1.0_scaffold00031.97 evm_27.TU.AmTr_v1.0_scaffold00122.54 evm_27.TU.AmTr_v1.0_scaffold00013.170 evm_27.TU.AmTr_v1.0_scaffold00089.1 evm_27.TU.AmTr_v1.0_scaffold00099.62 evm_27.TU.AmTr_v1.0_scaffold01717.1 evm_27.TU.AmTr_v1.0_scaffold00070.107 evm_27.TU.AmTr_v1.0_scaffold00009.5 evm_27.TU.AmTr_v1.0_scaffold00010.503 evm_27.TU.AmTr_v1.0_scaffold00004.57 evm_27.TU.AmTr_v1.0_scaffold00007.123 evm_27.TU.AmTr_v1.0_scaffold00002.32
evm_27.TU.AmTr_v1.0_scaffold00190.9 evm_27.TU.AmTr_v1.0_scaffold00061.83 evm_27.TU.AmTr_v1.0_scaffold00001.393 evm_27.TU.AmTr_v1.0_scaffold01571.1 evm_27.TU.AmTr_v1.0_scaffold00066.36 evm_27.TU.AmTr_v1.0_scaffold00057.265 evm_27.TU.AmTr_v1.0_scaffold00154.43 evm_27.TU.AmTr_v1.0_scaffold00006.124 evm_27.TU.AmTr_v1.0_scaffold00070.89 evm_27.TU.AmTr_v1.0_scaffold00100.64 evm_27.TU.AmTr_v1.0_scaffold00001.481 evm_27.TU.AmTr_v1.0_scaffold00016.71 evm_27.TU.AmTr_v1.0_scaffold00110.86 evm_27.TU.AmTr_v1.0_scaffold00086.23 evm_27.TU.AmTr_v1.0_scaffold00010.470 evm_27.TU.AmTr_v1.0_scaffold00065.98 evm_27.TU.AmTr_v1.0_scaffold00021.115 evm_27.TU.AmTr_v1.0_scaffold00007.108 evm_27.TU.AmTr_v1.0_scaffold00085.25 evm_27.TU.AmTr_v1.0_scaffold00088.42 evm_27.TU.AmTr_v1.0_scaffold00017.273 evm_27.TU.AmTr_v1.0_scaffold00019.142 evm_27.TU.AmTr_v1.0_scaffold00007.384 evm_27.TU.AmTr_v1.0_scaffold00051.59 evm_27.TU.AmTr_v1.0_scaffold00171.24
evm_27.TU.AmTr_v1.0_scaffold00104.41 evm_27.TU.AmTr_v1.0_scaffold00057.212 evm_27.TU.AmTr_v1.0_scaffold00082.29 evm_27.TU.AmTr_v1.0_scaffold00033.6 evm_27.TU.AmTr_v1.0_scaffold00061.155 evm_27.TU.AmTr_v1.0_scaffold00033.92 evm_27.TU.AmTr_v1.0_scaffold00021.204 evm_27.TU.AmTr_v1.0_scaffold00054.83 evm_27.TU.AmTr_v1.0_scaffold00067.201 evm_27.TU.AmTr_v1.0_scaffold00070.46 evm_27.TU.AmTr_v1.0_scaffold00136.50 evm_27.TU.AmTr_v1.0_scaffold00038.39 evm_27.TU.AmTr_v1.0_scaffold00049.14 evm_27.TU.AmTr_v1.0_scaffold00074.15 evm_27.TU.AmTr_v1.0_scaffold00017.50 evm_27.TU.AmTr_v1.0_scaffold00048.20 evm_27.TU.AmTr_v1.0_scaffold00066.162 evm_27.TU.AmTr_v1.0_scaffold00010.247 evm_27.TU.AmTr_v1.0_scaffold00024.271 evm_27.TU.AmTr_v1.0_scaffold00110.56 evm_27.TU.AmTr_v1.0_scaffold00046.98 evm_27.TU.AmTr_v1.0_scaffold00070.50 evm_27.TU.AmTr_v1.0_scaffold00027.15 evm_27.TU.AmTr_v1.0_scaffold00177.22 evm_27.TU.AmTr_v1.0_scaffold00126.29
evm_27.TU.AmTr_v1.0_scaffold00044.143 evm_27.TU.AmTr_v1.0_scaffold00050.28 evm_27.TU.AmTr_v1.0_scaffold00053.121 evm_27.TU.AmTr_v1.0_scaffold00109.14 evm_27.TU.AmTr_v1.0_scaffold00006.269 evm_27.TU.AmTr_v1.0_scaffold00017.217 evm_27.TU.AmTr_v1.0_scaffold00019.327 evm_27.TU.AmTr_v1.0_scaffold00020.127 evm_27.TU.AmTr_v1.0_scaffold00032.222 evm_27.TU.AmTr_v1.0_scaffold00007.291 evm_27.TU.AmTr_v1.0_scaffold00001.316 evm_27.TU.AmTr_v1.0_scaffold00087.28 evm_27.TU.AmTr_v1.0_scaffold00058.33 evm_27.TU.AmTr_v1.0_scaffold00037.48 evm_27.TU.AmTr_v1.0_scaffold00008.42 evm_27.TU.AmTr_v1.0_scaffold00001.195 evm_27.TU.AmTr_v1.0_scaffold00029.183 evm_27.TU.AmTr_v1.0_scaffold00065.83 evm_27.TU.AmTr_v1.0_scaffold00017.176 evm_27.TU.AmTr_v1.0_scaffold00088.49 evm_27.TU.AmTr_v1.0_scaffold00002.310 evm_27.TU.AmTr_v1.0_scaffold00001.8 evm_27.TU.AmTr_v1.0_scaffold00056.96 evm_27.TU.AmTr_v1.0_scaffold01596.1 evm_27.TU.AmTr_v1.0_scaffold00002.450
evm_27.TU.AmTr_v1.0_scaffold00034.52 evm_27.TU.AmTr_v1.0_scaffold00046.46 evm_27.TU.AmTr_v1.0_scaffold00079.16 evm_27.TU.AmTr_v1.0_scaffold00005.155 evm_27.TU.AmTr_v1.0_scaffold00142.71 evm_27.TU.AmTr_v1.0_scaffold00057.122 evm_27.TU.AmTr_v1.0_scaffold00013.75 evm_27.TU.AmTr_v1.0_scaffold00019.225 evm_27.TU.AmTr_v1.0_scaffold00009.272 evm_27.TU.AmTr_v1.0_scaffold00016.333 evm_27.TU.AmTr_v1.0_scaffold00119.58 evm_27.TU.AmTr_v1.0_scaffold00038.232 evm_27.TU.AmTr_v1.0_scaffold00010.483 evm_27.TU.AmTr_v1.0_scaffold00020.28 evm_27.TU.AmTr_v1.0_scaffold00083.13 evm_27.TU.AmTr_v1.0_scaffold00032.106 evm_27.TU.AmTr_v1.0_scaffold00133.57 evm_27.TU.AmTr_v1.0_scaffold00038.45 evm_27.TU.AmTr_v1.0_scaffold00072.24 evm_27.TU.AmTr_v1.0_scaffold00022.106 evm_27.TU.AmTr_v1.0_scaffold00022.84 evm_27.TU.AmTr_v1.0_scaffold04411.1 evm_27.TU.AmTr_v1.0_scaffold00028.96 evm_27.TU.AmTr_v1.0_scaffold00071.34 evm_27.TU.AmTr_v1.0_scaffold03350.1
evm_27.TU.AmTr_v1.0_scaffold00007.51 evm_27.TU.AmTr_v1.0_scaffold00106.22 evm_27.TU.AmTr_v1.0_scaffold00026.72 evm_27.TU.AmTr_v1.0_scaffold01334.1 evm_27.TU.AmTr_v1.0_scaffold00024.43 evm_27.TU.AmTr_v1.0_scaffold00090.79 evm_27.TU.AmTr_v1.0_scaffold00095.144 evm_27.TU.AmTr_v1.0_scaffold00190.11 evm_27.TU.AmTr_v1.0_scaffold00068.154 evm_27.TU.AmTr_v1.0_scaffold00066.138 evm_27.TU.AmTr_v1.0_scaffold00019.252 evm_27.TU.AmTr_v1.0_scaffold00057.64 evm_27.TU.AmTr_v1.0_scaffold00028.67 evm_27.TU.AmTr_v1.0_scaffold00010.386 evm_27.TU.AmTr_v1.0_scaffold00020.105 evm_27.TU.AmTr_v1.0_scaffold00013.246 evm_27.TU.AmTr_v1.0_scaffold00029.219 evm_27.TU.AmTr_v1.0_scaffold00166.28 evm_27.TU.AmTr_v1.0_scaffold00142.6 evm_27.TU.AmTr_v1.0_scaffold00060.14 evm_27.TU.AmTr_v1.0_scaffold00067.190 evm_27.TU.AmTr_v1.0_scaffold00049.152 evm_27.TU.AmTr_v1.0_scaffold00056.51 evm_27.TU.AmTr_v1.0_scaffold00062.57 evm_27.TU.AmTr_v1.0_scaffold00041.44
evm_27.TU.AmTr_v1.0_scaffold00111.64 evm_27.TU.AmTr_v1.0_scaffold00033.116 evm_27.TU.AmTr_v1.0_scaffold00023.18 evm_27.TU.AmTr_v1.0_scaffold00171.27 evm_27.TU.AmTr_v1.0_scaffold00090.97 evm_27.TU.AmTr_v1.0_scaffold00049.114 evm_27.TU.AmTr_v1.0_scaffold00025.138 evm_27.TU.AmTr_v1.0_scaffold00007.168 evm_27.TU.AmTr_v1.0_scaffold00011.17 evm_27.TU.AmTr_v1.0_scaffold00029.22 evm_27.TU.AmTr_v1.0_scaffold00022.126 evm_27.TU.AmTr_v1.0_scaffold00017.3 evm_27.TU.AmTr_v1.0_scaffold00010.24 evm_27.TU.AmTr_v1.0_scaffold00044.170 evm_27.TU.AmTr_v1.0_scaffold00062.104 evm_27.TU.AmTr_v1.0_scaffold00007.141 evm_27.TU.AmTr_v1.0_scaffold00023.121 evm_27.TU.AmTr_v1.0_scaffold00067.208 evm_27.TU.AmTr_v1.0_scaffold00072.99 evm_27.TU.AmTr_v1.0_scaffold00024.164 evm_27.TU.AmTr_v1.0_scaffold00122.19 evm_27.TU.AmTr_v1.0_scaffold00117.16 evm_27.TU.AmTr_v1.0_scaffold00051.51 evm_27.TU.AmTr_v1.0_scaffold00013.270 evm_27.TU.AmTr_v1.0_scaffold00021.59
evm_27.TU.AmTr_v1.0_scaffold00002.353 evm_27.TU.AmTr_v1.0_scaffold00217.10 evm_27.TU.AmTr_v1.0_scaffold00006.243 evm_27.TU.AmTr_v1.0_scaffold00025.242 evm_27.TU.AmTr_v1.0_scaffold00029.174 evm_27.TU.AmTr_v1.0_scaffold00080.28 evm_27.TU.AmTr_v1.0_scaffold00209.8 evm_27.TU.AmTr_v1.0_scaffold00029.371 evm_27.TU.AmTr_v1.0_scaffold00027.47 evm_27.TU.AmTr_v1.0_scaffold00106.48 evm_27.TU.AmTr_v1.0_scaffold00045.258 evm_27.TU.AmTr_v1.0_scaffold00085.19 evm_27.TU.AmTr_v1.0_scaffold00054.40 evm_27.TU.AmTr_v1.0_scaffold00010.135 evm_27.TU.AmTr_v1.0_scaffold00029.74 evm_27.TU.AmTr_v1.0_scaffold00099.69 evm_27.TU.AmTr_v1.0_scaffold00322.3 evm_27.TU.AmTr_v1.0_scaffold00002.356 evm_27.TU.AmTr_v1.0_scaffold00024.303 evm_27.TU.AmTr_v1.0_scaffold00038.143 evm_27.TU.AmTr_v1.0_scaffold00003.452 evm_27.TU.AmTr_v1.0_scaffold00023.15 evm_27.TU.AmTr_v1.0_scaffold00191.8 evm_27.TU.AmTr_v1.0_scaffold00092.82 evm_27.TU.AmTr_v1.0_scaffold00155.51
evm_27.TU.AmTr_v1.0_scaffold00086.72 evm_27.TU.AmTr_v1.0_scaffold00001.494 evm_27.TU.AmTr_v1.0_scaffold00063.85 evm_27.TU.AmTr_v1.0_scaffold00002.258 evm_27.TU.AmTr_v1.0_scaffold00005.153 evm_27.TU.AmTr_v1.0_scaffold00024.229 evm_27.TU.AmTr_v1.0_scaffold00005.163 evm_27.TU.AmTr_v1.0_scaffold00007.308 evm_27.TU.AmTr_v1.0_scaffold00066.201 evm_27.TU.AmTr_v1.0_scaffold00110.67 evm_27.TU.AmTr_v1.0_scaffold00140.21 evm_27.TU.AmTr_v1.0_scaffold00061.55 evm_27.TU.AmTr_v1.0_scaffold00148.32 evm_27.TU.AmTr_v1.0_scaffold00047.51 evm_27.TU.AmTr_v1.0_scaffold00164.30 evm_27.TU.AmTr_v1.0_scaffold02888.1 evm_27.TU.AmTr_v1.0_scaffold00057.184 evm_27.TU.AmTr_v1.0_scaffold00024.279 evm_27.TU.AmTr_v1.0_scaffold00095.72 evm_27.TU.AmTr_v1.0_scaffold00109.64 evm_27.TU.AmTr_v1.0_scaffold00040.275 evm_27.TU.AmTr_v1.0_scaffold00003.187 evm_27.TU.AmTr_v1.0_scaffold00068.37 evm_27.TU.AmTr_v1.0_scaffold00039.95 evm_27.TU.AmTr_v1.0_scaffold00054.4
evm_27.TU.AmTr_v1.0_scaffold00010.133 evm_27.TU.AmTr_v1.0_scaffold00007.11 evm_27.TU.AmTr_v1.0_scaffold00096.64 evm_27.TU.AmTr_v1.0_scaffold00090.50 evm_27.TU.AmTr_v1.0_scaffold00016.306 evm_27.TU.AmTr_v1.0_scaffold00036.148 evm_27.TU.AmTr_v1.0_scaffold00025.46 evm_27.TU.AmTr_v1.0_scaffold00052.113 evm_27.TU.AmTr_v1.0_scaffold00025.397 evm_27.TU.AmTr_v1.0_scaffold00025.65 evm_27.TU.AmTr_v1.0_scaffold00017.11 evm_27.TU.AmTr_v1.0_scaffold00109.67 evm_27.TU.AmTr_v1.0_scaffold00044.236 evm_27.TU.AmTr_v1.0_scaffold00121.26 evm_27.TU.AmTr_v1.0_scaffold00017.214 evm_27.TU.AmTr_v1.0_scaffold00067.119 evm_27.TU.AmTr_v1.0_scaffold00013.247 evm_27.TU.AmTr_v1.0_scaffold00058.81 evm_27.TU.AmTr_v1.0_scaffold00111.44 evm_27.TU.AmTr_v1.0_scaffold04671.1 evm_27.TU.AmTr_v1.0_scaffold00101.78 evm_27.TU.AmTr_v1.0_scaffold00003.290 evm_27.TU.AmTr_v1.0_scaffold00021.25 evm_27.TU.AmTr_v1.0_scaffold00057.48 evm_27.TU.AmTr_v1.0_scaffold00031.58
evm_27.TU.AmTr_v1.0_scaffold00197.4 evm_27.TU.AmTr_v1.0_scaffold00001.11 evm_27.TU.AmTr_v1.0_scaffold00038.240 evm_27.TU.AmTr_v1.0_scaffold00059.49 evm_27.TU.AmTr_v1.0_scaffold00135.43 evm_27.TU.AmTr_v1.0_scaffold00007.282 evm_27.TU.AmTr_v1.0_scaffold00022.206 evm_27.TU.AmTr_v1.0_scaffold00031.30 evm_27.TU.AmTr_v1.0_scaffold00020.113 evm_27.TU.AmTr_v1.0_scaffold00129.66 evm_27.TU.AmTr_v1.0_scaffold00133.10 evm_27.TU.AmTr_v1.0_scaffold00062.15 evm_27.TU.AmTr_v1.0_scaffold00002.609 evm_27.TU.AmTr_v1.0_scaffold00032.149 evm_27.TU.AmTr_v1.0_scaffold00002.272 evm_27.TU.AmTr_v1.0_scaffold00029.250 evm_27.TU.AmTr_v1.0_scaffold00345.1 evm_27.TU.AmTr_v1.0_scaffold00005.128 evm_27.TU.AmTr_v1.0_scaffold00048.215 evm_27.TU.AmTr_v1.0_scaffold00061.76 evm_27.TU.AmTr_v1.0_scaffold00085.15 evm_27.TU.AmTr_v1.0_scaffold00067.90 evm_27.TU.AmTr_v1.0_scaffold00022.349 evm_27.TU.AmTr_v1.0_scaffold00021.255 evm_27.TU.AmTr_v1.0_scaffold00049.150
evm_27.TU.AmTr_v1.0_scaffold00025.139 evm_27.TU.AmTr_v1.0_scaffold00067.145 evm_27.TU.AmTr_v1.0_scaffold00036.161 evm_27.TU.AmTr_v1.0_scaffold00016.360 evm_27.TU.AmTr_v1.0_scaffold00063.86 evm_27.TU.AmTr_v1.0_scaffold00049.93 evm_27.TU.AmTr_v1.0_scaffold00119.17 evm_27.TU.AmTr_v1.0_scaffold00169.16 evm_27.TU.AmTr_v1.0_scaffold00001.196 evm_27.TU.AmTr_v1.0_scaffold00025.360 evm_27.TU.AmTr_v1.0_scaffold00038.109 evm_27.TU.AmTr_v1.0_scaffold00095.130 evm_27.TU.AmTr_v1.0_scaffold00110.118 evm_27.TU.AmTr_v1.0_scaffold00146.25 evm_27.TU.AmTr_v1.0_scaffold00070.108 evm_27.TU.AmTr_v1.0_scaffold00060.9 evm_27.TU.AmTr_v1.0_scaffold00041.64 evm_27.TU.AmTr_v1.0_scaffold00062.103 evm_27.TU.AmTr_v1.0_scaffold00092.111 evm_27.TU.AmTr_v1.0_scaffold00085.9 evm_27.TU.AmTr_v1.0_scaffold00022.78 evm_27.TU.AmTr_v1.0_scaffold00008.185 evm_27.TU.AmTr_v1.0_scaffold00122.53 evm_27.TU.AmTr_v1.0_scaffold00007.336 evm_27.TU.AmTr_v1.0_scaffold00002.273
evm_27.TU.AmTr_v1.0_scaffold00023.39 evm_27.TU.AmTr_v1.0_scaffold00011.123 evm_27.TU.AmTr_v1.0_scaffold00006.138 evm_27.TU.AmTr_v1.0_scaffold00031.103 evm_27.TU.AmTr_v1.0_scaffold00008.1 evm_27.TU.AmTr_v1.0_scaffold00007.289 evm_27.TU.AmTr_v1.0_scaffold00040.194 evm_27.TU.AmTr_v1.0_scaffold00024.321 evm_27.TU.AmTr_v1.0_scaffold00044.166 evm_27.TU.AmTr_v1.0_scaffold00005.121 evm_27.TU.AmTr_v1.0_scaffold00068.44 evm_27.TU.AmTr_v1.0_scaffold00071.218 evm_27.TU.AmTr_v1.0_scaffold00016.101 evm_27.TU.AmTr_v1.0_scaffold00017.59 evm_27.TU.AmTr_v1.0_scaffold00003.68 evm_27.TU.AmTr_v1.0_scaffold00058.86 evm_27.TU.AmTr_v1.0_scaffold00077.147 evm_27.TU.AmTr_v1.0_scaffold00110.55 evm_27.TU.AmTr_v1.0_scaffold00013.138 evm_27.TU.AmTr_v1.0_scaffold00127.8 evm_27.TU.AmTr_v1.0_scaffold00024.144 evm_27.TU.AmTr_v1.0_scaffold00028.52 evm_27.TU.AmTr_v1.0_scaffold00032.26 evm_27.TU.AmTr_v1.0_scaffold00056.215 evm_27.TU.AmTr_v1.0_scaffold00045.206
evm_27.TU.AmTr_v1.0_scaffold00003.465 evm_27.TU.AmTr_v1.0_scaffold00185.14 evm_27.TU.AmTr_v1.0_scaffold00005.114 evm_27.TU.AmTr_v1.0_scaffold00204.13 evm_27.TU.AmTr_v1.0_scaffold00071.16 evm_27.TU.AmTr_v1.0_scaffold00129.7 evm_27.TU.AmTr_v1.0_scaffold00106.62 evm_27.TU.AmTr_v1.0_scaffold00102.14 evm_27.TU.AmTr_v1.0_scaffold00001.495 evm_27.TU.AmTr_v1.0_scaffold00038.69 evm_27.TU.AmTr_v1.0_scaffold00016.145 evm_27.TU.AmTr_v1.0_scaffold00121.23 evm_27.TU.AmTr_v1.0_scaffold00096.82 evm_27.TU.AmTr_v1.0_scaffold00013.264 evm_27.TU.AmTr_v1.0_scaffold00104.15 evm_27.TU.AmTr_v1.0_scaffold00001.211 evm_27.TU.AmTr_v1.0_scaffold00025.327 evm_27.TU.AmTr_v1.0_scaffold00025.135 evm_27.TU.AmTr_v1.0_scaffold00046.21 evm_27.TU.AmTr_v1.0_scaffold00088.120 evm_27.TU.AmTr_v1.0_scaffold00047.96 evm_27.TU.AmTr_v1.0_scaffold00106.94 evm_27.TU.AmTr_v1.0_scaffold00022.142 evm_27.TU.AmTr_v1.0_scaffold00106.21 evm_27.TU.AmTr_v1.0_scaffold00016.53
evm_27.TU.AmTr_v1.0_scaffold00121.7 evm_27.TU.AmTr_v1.0_scaffold00021.169 evm_27.TU.AmTr_v1.0_scaffold00011.204 evm_27.TU.AmTr_v1.0_scaffold00160.30 evm_27.TU.AmTr_v1.0_scaffold00022.363 evm_27.TU.AmTr_v1.0_scaffold00029.431 evm_27.TU.AmTr_v1.0_scaffold00012.107 evm_27.TU.AmTr_v1.0_scaffold00049.10 evm_27.TU.AmTr_v1.0_scaffold00028.93 evm_27.TU.AmTr_v1.0_scaffold00019.231 evm_27.TU.AmTr_v1.0_scaffold00102.17 evm_27.TU.AmTr_v1.0_scaffold00062.42 evm_27.TU.AmTr_v1.0_scaffold00067.123 evm_27.TU.AmTr_v1.0_scaffold00001.502 evm_27.TU.AmTr_v1.0_scaffold00061.100 evm_27.TU.AmTr_v1.0_scaffold00078.126 evm_27.TU.AmTr_v1.0_scaffold00096.114 evm_27.TU.AmTr_v1.0_scaffold00003.273 evm_27.TU.AmTr_v1.0_scaffold00011.199 evm_27.TU.AmTr_v1.0_scaffold00002.499 evm_27.TU.AmTr_v1.0_scaffold00039.73 evm_27.TU.AmTr_v1.0_scaffold00019.403 evm_27.TU.AmTr_v1.0_scaffold00047.167 evm_27.TU.AmTr_v1.0_scaffold00056.6 evm_27.TU.AmTr_v1.0_scaffold00040.35
evm_27.TU.AmTr_v1.0_scaffold00061.262 evm_27.TU.AmTr_v1.0_scaffold00053.146 evm_27.TU.AmTr_v1.0_scaffold00024.268 evm_27.TU.AmTr_v1.0_scaffold00007.129 evm_27.TU.AmTr_v1.0_scaffold00003.418 evm_27.TU.AmTr_v1.0_scaffold00106.121 evm_27.TU.AmTr_v1.0_scaffold00146.66 evm_27.TU.AmTr_v1.0_scaffold00010.516 evm_27.TU.AmTr_v1.0_scaffold00170.1 evm_27.TU.AmTr_v1.0_scaffold00034.92 evm_27.TU.AmTr_v1.0_scaffold00048.147 evm_27.TU.AmTr_v1.0_scaffold00131.29 evm_27.TU.AmTr_v1.0_scaffold00024.233 evm_27.TU.AmTr_v1.0_scaffold00019.351 evm_27.TU.AmTr_v1.0_scaffold00149.68 evm_27.TU.AmTr_v1.0_scaffold00224.5 evm_27.TU.AmTr_v1.0_scaffold00060.78 evm_27.TU.AmTr_v1.0_scaffold00033.157 evm_27.TU.AmTr_v1.0_scaffold00010.359 evm_27.TU.AmTr_v1.0_scaffold00009.343 evm_27.TU.AmTr_v1.0_scaffold00077.191 evm_27.TU.AmTr_v1.0_scaffold00027.25 evm_27.TU.AmTr_v1.0_scaffold00002.568 evm_27.TU.AmTr_v1.0_scaffold00151.25 evm_27.TU.AmTr_v1.0_scaffold00066.271
evm_27.TU.AmTr_v1.0_scaffold00101.98 evm_27.TU.AmTr_v1.0_scaffold00029.443 evm_27.TU.AmTr_v1.0_scaffold00072.74 evm_27.TU.AmTr_v1.0_scaffold00025.371 evm_27.TU.AmTr_v1.0_scaffold00044.111 evm_27.TU.AmTr_v1.0_scaffold00088.33 evm_27.TU.AmTr_v1.0_scaffold00036.122 evm_27.TU.AmTr_v1.0_scaffold00002.299 evm_27.TU.AmTr_v1.0_scaffold00010.445 evm_27.TU.AmTr_v1.0_scaffold00044.178 evm_27.TU.AmTr_v1.0_scaffold00059.79 evm_27.TU.AmTr_v1.0_scaffold00045.197 evm_27.TU.AmTr_v1.0_scaffold00009.400 evm_27.TU.AmTr_v1.0_scaffold00044.188 evm_27.TU.AmTr_v1.0_scaffold00071.122 evm_27.TU.AmTr_v1.0_scaffold00016.50 evm_27.TU.AmTr_v1.0_scaffold00016.102 evm_27.TU.AmTr_v1.0_scaffold00010.43 evm_27.TU.AmTr_v1.0_scaffold00089.61 evm_27.TU.AmTr_v1.0_scaffold00002.157 evm_27.TU.AmTr_v1.0_scaffold00003.331 evm_27.TU.AmTr_v1.0_scaffold00010.454 evm_27.TU.AmTr_v1.0_scaffold00101.61 evm_27.TU.AmTr_v1.0_scaffold00127.1 evm_27.TU.AmTr_v1.0_scaffold00051.89
evm_27.TU.AmTr_v1.0_scaffold00034.125 evm_27.TU.AmTr_v1.0_scaffold00135.10 evm_27.TU.AmTr_v1.0_scaffold00033.51 evm_27.TU.AmTr_v1.0_scaffold00155.37 evm_27.TU.AmTr_v1.0_scaffold00009.113 evm_27.TU.AmTr_v1.0_scaffold00063.48 evm_27.TU.AmTr_v1.0_scaffold00067.95 evm_27.TU.AmTr_v1.0_scaffold00025.296 evm_27.TU.AmTr_v1.0_scaffold00061.91 evm_27.TU.AmTr_v1.0_scaffold00018.145 evm_27.TU.AmTr_v1.0_scaffold00011.25 evm_27.TU.AmTr_v1.0_scaffold00093.40 evm_27.TU.AmTr_v1.0_scaffold00009.346 evm_27.TU.AmTr_v1.0_scaffold00021.2 evm_27.TU.AmTr_v1.0_scaffold00138.53 evm_27.TU.AmTr_v1.0_scaffold00022.334 evm_27.TU.AmTr_v1.0_scaffold00131.64 evm_27.TU.AmTr_v1.0_scaffold00058.87 evm_27.TU.AmTr_v1.0_scaffold00057.80 evm_27.TU.AmTr_v1.0_scaffold00148.29 evm_27.TU.AmTr_v1.0_scaffold00029.394 evm_27.TU.AmTr_v1.0_scaffold00006.44 evm_27.TU.AmTr_v1.0_scaffold00067.164 evm_27.TU.AmTr_v1.0_scaffold00040.71 evm_27.TU.AmTr_v1.0_scaffold00108.22
evm_27.TU.AmTr_v1.0_scaffold00071.58 evm_27.TU.AmTr_v1.0_scaffold04720.2 evm_27.TU.AmTr_v1.0_scaffold00010.115 evm_27.TU.AmTr_v1.0_scaffold00001.82 evm_27.TU.AmTr_v1.0_scaffold00184.19 evm_27.TU.AmTr_v1.0_scaffold00016.347 evm_27.TU.AmTr_v1.0_scaffold00057.104 evm_27.TU.AmTr_v1.0_scaffold00029.295 evm_27.TU.AmTr_v1.0_scaffold00029.80 evm_27.TU.AmTr_v1.0_scaffold00175.10 evm_27.TU.AmTr_v1.0_scaffold00055.177 evm_27.TU.AmTr_v1.0_scaffold01147.1 evm_27.TU.AmTr_v1.0_scaffold00060.47 evm_27.TU.AmTr_v1.0_scaffold00021.16 evm_27.TU.AmTr_v1.0_scaffold00047.190 evm_27.TU.AmTr_v1.0_scaffold00062.145 evm_27.TU.AmTr_v1.0_scaffold00069.13 evm_27.TU.AmTr_v1.0_scaffold00067.152 evm_27.TU.AmTr_v1.0_scaffold00027.61 evm_27.TU.AmTr_v1.0_scaffold00033.119 evm_27.TU.AmTr_v1.0_scaffold00003.304 evm_27.TU.AmTr_v1.0_scaffold00005.225 evm_27.TU.AmTr_v1.0_scaffold00012.84 evm_27.TU.AmTr_v1.0_scaffold00018.163 evm_27.TU.AmTr_v1.0_scaffold00088.8
evm_27.TU.AmTr_v1.0_scaffold00096.91 evm_27.TU.AmTr_v1.0_scaffold00530.1 evm_27.TU.AmTr_v1.0_scaffold00055.102 evm_27.TU.AmTr_v1.0_scaffold00129.22 evm_27.TU.AmTr_v1.0_scaffold00145.8 evm_27.TU.AmTr_v1.0_scaffold00001.321 evm_27.TU.AmTr_v1.0_scaffold00030.12 evm_27.TU.AmTr_v1.0_scaffold00134.37 evm_27.TU.AmTr_v1.0_scaffold00522.1 evm_27.TU.AmTr_v1.0_scaffold00162.22 evm_27.TU.AmTr_v1.0_scaffold00009.163 evm_27.TU.AmTr_v1.0_scaffold00101.128 evm_27.TU.AmTr_v1.0_scaffold00146.4 evm_27.TU.AmTr_v1.0_scaffold00057.110 evm_27.TU.AmTr_v1.0_scaffold00048.109 evm_27.TU.AmTr_v1.0_scaffold00067.56 evm_27.TU.AmTr_v1.0_scaffold00056.67 evm_27.TU.AmTr_v1.0_scaffold00046.60 evm_27.TU.AmTr_v1.0_scaffold00012.230 evm_27.TU.AmTr_v1.0_scaffold00111.41 evm_27.TU.AmTr_v1.0_scaffold00017.270 evm_27.TU.AmTr_v1.0_scaffold00017.218 evm_27.TU.AmTr_v1.0_scaffold00106.57 evm_27.TU.AmTr_v1.0_scaffold00008.63 evm_27.TU.AmTr_v1.0_scaffold00071.197
evm_27.TU.AmTr_v1.0_scaffold00019.227 evm_27.TU.AmTr_v1.0_scaffold00174.13 evm_27.TU.AmTr_v1.0_scaffold00023.79 evm_27.TU.AmTr_v1.0_scaffold00109.51 evm_27.TU.AmTr_v1.0_scaffold00134.10 evm_27.TU.AmTr_v1.0_scaffold00006.251 evm_27.TU.AmTr_v1.0_scaffold00099.53 evm_27.TU.AmTr_v1.0_scaffold00009.418 evm_27.TU.AmTr_v1.0_scaffold00010.205 evm_27.TU.AmTr_v1.0_scaffold00239.1 evm_27.TU.AmTr_v1.0_scaffold00021.141 evm_27.TU.AmTr_v1.0_scaffold00021.95 evm_27.TU.AmTr_v1.0_scaffold00058.158 evm_27.TU.AmTr_v1.0_scaffold00037.18 evm_27.TU.AmTr_v1.0_scaffold00087.54 evm_27.TU.AmTr_v1.0_scaffold00041.227 evm_27.TU.AmTr_v1.0_scaffold00001.121 evm_27.TU.AmTr_v1.0_scaffold00058.199 evm_27.TU.AmTr_v1.0_scaffold00133.59 evm_27.TU.AmTr_v1.0_scaffold00048.121 evm_27.TU.AmTr_v1.0_scaffold02137.1 evm_27.TU.AmTr_v1.0_scaffold00052.1 evm_27.TU.AmTr_v1.0_scaffold00040.224 evm_27.TU.AmTr_v1.0_scaffold00019.282 evm_27.TU.AmTr_v1.0_scaffold00045.95
evm_27.TU.AmTr_v1.0_scaffold00003.124 evm_27.TU.AmTr_v1.0_scaffold00056.53 evm_27.TU.AmTr_v1.0_scaffold00007.152 evm_27.TU.AmTr_v1.0_scaffold00099.34 evm_27.TU.AmTr_v1.0_scaffold00077.174 evm_27.TU.AmTr_v1.0_scaffold00088.65 evm_27.TU.AmTr_v1.0_scaffold00263.4 evm_27.TU.AmTr_v1.0_scaffold00046.95 evm_27.TU.AmTr_v1.0_scaffold00062.22 evm_27.TU.AmTr_v1.0_scaffold00089.2 evm_27.TU.AmTr_v1.0_scaffold02449.1 evm_27.TU.AmTr_v1.0_scaffold00227.2 evm_27.TU.AmTr_v1.0_scaffold00074.35 evm_27.TU.AmTr_v1.0_scaffold00056.99 evm_27.TU.AmTr_v1.0_scaffold00131.10 evm_27.TU.AmTr_v1.0_scaffold00092.3 evm_27.TU.AmTr_v1.0_scaffold00022.265 evm_27.TU.AmTr_v1.0_scaffold00090.75 evm_27.TU.AmTr_v1.0_scaffold00029.418 evm_27.TU.AmTr_v1.0_scaffold00045.212 evm_27.TU.AmTr_v1.0_scaffold00066.244 evm_27.TU.AmTr_v1.0_scaffold00079.37 evm_27.TU.AmTr_v1.0_scaffold00111.18 evm_27.TU.AmTr_v1.0_scaffold00047.170 evm_27.TU.AmTr_v1.0_scaffold00021.271
evm_27.TU.AmTr_v1.0_scaffold00077.199 evm_27.TU.AmTr_v1.0_scaffold00099.56 evm_27.TU.AmTr_v1.0_scaffold00122.39 evm_27.TU.AmTr_v1.0_scaffold00078.200 evm_27.TU.AmTr_v1.0_scaffold00044.105 evm_27.TU.AmTr_v1.0_scaffold00059.65 evm_27.TU.AmTr_v1.0_scaffold00010.2 evm_27.TU.AmTr_v1.0_scaffold00035.24 evm_27.TU.AmTr_v1.0_scaffold00004.58 evm_27.TU.AmTr_v1.0_scaffold00071.17 evm_27.TU.AmTr_v1.0_scaffold00148.59 evm_27.TU.AmTr_v1.0_scaffold00002.286 evm_27.TU.AmTr_v1.0_scaffold00077.53 evm_27.TU.AmTr_v1.0_scaffold00070.95 evm_27.TU.AmTr_v1.0_scaffold00078.201 evm_27.TU.AmTr_v1.0_scaffold00022.138 evm_27.TU.AmTr_v1.0_scaffold00131.85 evm_27.TU.AmTr_v1.0_scaffold00129.98 evm_27.TU.AmTr_v1.0_scaffold00002.514 evm_27.TU.AmTr_v1.0_scaffold00013.209 evm_27.TU.AmTr_v1.0_scaffold00068.46 evm_27.TU.AmTr_v1.0_scaffold00016.181 evm_27.TU.AmTr_v1.0_scaffold00077.208 evm_27.TU.AmTr_v1.0_scaffold00007.383 evm_27.TU.AmTr_v1.0_scaffold00002.20
evm_27.TU.AmTr_v1.0_scaffold00042.45 evm_27.TU.AmTr_v1.0_scaffold00055.8 evm_27.TU.AmTr_v1.0_scaffold00040.169 evm_27.TU.AmTr_v1.0_scaffold00033.160 evm_27.TU.AmTr_v1.0_scaffold00109.8 evm_27.TU.AmTr_v1.0_scaffold00002.410 evm_27.TU.AmTr_v1.0_scaffold00062.71 evm_27.TU.AmTr_v1.0_scaffold00066.16 evm_27.TU.AmTr_v1.0_scaffold00013.43 evm_27.TU.AmTr_v1.0_scaffold00023.154 evm_27.TU.AmTr_v1.0_scaffold00006.109 evm_27.TU.AmTr_v1.0_scaffold00038.22 evm_27.TU.AmTr_v1.0_scaffold00010.69 evm_27.TU.AmTr_v1.0_scaffold00048.114 evm_27.TU.AmTr_v1.0_scaffold00009.352 evm_27.TU.AmTr_v1.0_scaffold00058.157 evm_27.TU.AmTr_v1.0_scaffold00025.390 evm_27.TU.AmTr_v1.0_scaffold00114.62 evm_27.TU.AmTr_v1.0_scaffold00046.24 evm_27.TU.AmTr_v1.0_scaffold00135.67 evm_27.TU.AmTr_v1.0_scaffold00077.129 evm_27.TU.AmTr_v1.0_scaffold00060.34 evm_27.TU.AmTr_v1.0_scaffold00007.59 evm_27.TU.AmTr_v1.0_scaffold00010.360 evm_27.TU.AmTr_v1.0_scaffold00057.46
evm_27.TU.AmTr_v1.0_scaffold00067.203 evm_27.TU.AmTr_v1.0_scaffold00011.75 evm_27.TU.AmTr_v1.0_scaffold00022.25 evm_27.TU.AmTr_v1.0_scaffold00154.50 evm_27.TU.AmTr_v1.0_scaffold00002.107 evm_27.TU.AmTr_v1.0_scaffold00007.207 evm_27.TU.AmTr_v1.0_scaffold00669.1 evm_27.TU.AmTr_v1.0_scaffold00007.187 evm_27.TU.AmTr_v1.0_scaffold00033.235 evm_27.TU.AmTr_v1.0_scaffold00006.100 evm_27.TU.AmTr_v1.0_scaffold00071.145 evm_27.TU.AmTr_v1.0_scaffold00106.111 evm_27.TU.AmTr_v1.0_scaffold00049.54 evm_27.TU.AmTr_v1.0_scaffold00045.76 evm_27.TU.AmTr_v1.0_scaffold00006.196 evm_27.TU.AmTr_v1.0_scaffold00109.56 evm_27.TU.AmTr_v1.0_scaffold00006.113 evm_27.TU.AmTr_v1.0_scaffold02445.1 evm_27.TU.AmTr_v1.0_scaffold00141.24 evm_27.TU.AmTr_v1.0_scaffold00190.16 evm_27.TU.AmTr_v1.0_scaffold00013.67 evm_27.TU.AmTr_v1.0_scaffold00026.110 evm_27.TU.AmTr_v1.0_scaffold00038.155 evm_27.TU.AmTr_v1.0_scaffold00110.81 evm_27.TU.AmTr_v1.0_scaffold00097.47
evm_27.TU.AmTr_v1.0_scaffold00019.130 evm_27.TU.AmTr_v1.0_scaffold00078.101 evm_27.TU.AmTr_v1.0_scaffold00078.145 evm_27.TU.AmTr_v1.0_scaffold00021.192 evm_27.TU.AmTr_v1.0_scaffold00094.1 evm_27.TU.AmTr_v1.0_scaffold00010.186 evm_27.TU.AmTr_v1.0_scaffold00049.50 evm_27.TU.AmTr_v1.0_scaffold00089.44 evm_27.TU.AmTr_v1.0_scaffold00037.107 evm_27.TU.AmTr_v1.0_scaffold00010.38 evm_27.TU.AmTr_v1.0_scaffold03830.1 evm_27.TU.AmTr_v1.0_scaffold00033.29 evm_27.TU.AmTr_v1.0_scaffold00022.44 evm_27.TU.AmTr_v1.0_scaffold00068.74 evm_27.TU.AmTr_v1.0_scaffold00024.312 evm_27.TU.AmTr_v1.0_scaffold00024.37 evm_27.TU.AmTr_v1.0_scaffold00018.172 evm_27.TU.AmTr_v1.0_scaffold00007.81 evm_27.TU.AmTr_v1.0_scaffold00004.286 evm_27.TU.AmTr_v1.0_scaffold00037.97 evm_27.TU.AmTr_v1.0_scaffold00004.118 evm_27.TU.AmTr_v1.0_scaffold00017.8 evm_27.TU.AmTr_v1.0_scaffold00118.16 evm_27.TU.AmTr_v1.0_scaffold00032.198 evm_27.TU.AmTr_v1.0_scaffold00111.27
evm_27.TU.AmTr_v1.0_scaffold00056.172 evm_27.TU.AmTr_v1.0_scaffold00064.65 evm_27.TU.AmTr_v1.0_scaffold00078.21 evm_27.TU.AmTr_v1.0_scaffold00076.65 evm_27.TU.AmTr_v1.0_scaffold00056.33 evm_27.TU.AmTr_v1.0_scaffold00202.4 evm_27.TU.AmTr_v1.0_scaffold00067.72 evm_27.TU.AmTr_v1.0_scaffold00129.63 evm_27.TU.AmTr_v1.0_scaffold00009.106 evm_27.TU.AmTr_v1.0_scaffold00200.2 evm_27.TU.AmTr_v1.0_scaffold00389.3 evm_27.TU.AmTr_v1.0_scaffold00045.266 evm_27.TU.AmTr_v1.0_scaffold00095.85 evm_27.TU.AmTr_v1.0_scaffold00009.412 evm_27.TU.AmTr_v1.0_scaffold00059.131 evm_27.TU.AmTr_v1.0_scaffold00036.100 evm_27.TU.AmTr_v1.0_scaffold00004.156 evm_27.TU.AmTr_v1.0_scaffold00024.151 evm_27.TU.AmTr_v1.0_scaffold05727.1 evm_27.TU.AmTr_v1.0_scaffold00022.41 evm_27.TU.AmTr_v1.0_scaffold00007.373 evm_27.TU.AmTr_v1.0_scaffold00108.25 evm_27.TU.AmTr_v1.0_scaffold00057.283 evm_27.TU.AmTr_v1.0_scaffold00007.164 evm_27.TU.AmTr_v1.0_scaffold00045.82
evm_27.TU.AmTr_v1.0_scaffold00008.81 evm_27.TU.AmTr_v1.0_scaffold00058.45 evm_27.TU.AmTr_v1.0_scaffold00059.70 evm_27.TU.AmTr_v1.0_scaffold00008.51 evm_27.TU.AmTr_v1.0_scaffold00180.24 evm_27.TU.AmTr_v1.0_scaffold00069.159 evm_27.TU.AmTr_v1.0_scaffold00036.83 evm_27.TU.AmTr_v1.0_scaffold00056.131 evm_27.TU.AmTr_v1.0_scaffold00003.223 evm_27.TU.AmTr_v1.0_scaffold00003.313 evm_27.TU.AmTr_v1.0_scaffold00016.14 evm_27.TU.AmTr_v1.0_scaffold00004.167 evm_27.TU.AmTr_v1.0_scaffold00035.7 evm_27.TU.AmTr_v1.0_scaffold00110.58 evm_27.TU.AmTr_v1.0_scaffold00203.3 evm_27.TU.AmTr_v1.0_scaffold00028.21 evm_27.TU.AmTr_v1.0_scaffold00027.137 evm_27.TU.AmTr_v1.0_scaffold00071.49 evm_27.TU.AmTr_v1.0_scaffold00040.196 evm_27.TU.AmTr_v1.0_scaffold01142.1 evm_27.TU.AmTr_v1.0_scaffold00176.11 evm_27.TU.AmTr_v1.0_scaffold05220.1 evm_27.TU.AmTr_v1.0_scaffold00010.91 evm_27.TU.AmTr_v1.0_scaffold00124.19 evm_27.TU.AmTr_v1.0_scaffold00022.356
evm_27.TU.AmTr_v1.0_scaffold04023.1 evm_27.TU.AmTr_v1.0_scaffold00064.17 evm_27.TU.AmTr_v1.0_scaffold00081.74 evm_27.TU.AmTr_v1.0_scaffold00214.3 evm_27.TU.AmTr_v1.0_scaffold00088.62 evm_27.TU.AmTr_v1.0_scaffold00022.184 evm_27.TU.AmTr_v1.0_scaffold00017.204 evm_27.TU.AmTr_v1.0_scaffold00017.291 evm_27.TU.AmTr_v1.0_scaffold00019.402 evm_27.TU.AmTr_v1.0_scaffold00046.71 evm_27.TU.AmTr_v1.0_scaffold00109.80 evm_27.TU.AmTr_v1.0_scaffold00076.41 evm_27.TU.AmTr_v1.0_scaffold00113.10 evm_27.TU.AmTr_v1.0_scaffold00127.25 evm_27.TU.AmTr_v1.0_scaffold00342.3 evm_27.TU.AmTr_v1.0_scaffold00010.198 evm_27.TU.AmTr_v1.0_scaffold00263.1 evm_27.TU.AmTr_v1.0_scaffold00038.77 evm_27.TU.AmTr_v1.0_scaffold00011.7 evm_27.TU.AmTr_v1.0_scaffold00007.65 evm_27.TU.AmTr_v1.0_scaffold00029.15 evm_27.TU.AmTr_v1.0_scaffold00070.65 evm_27.TU.AmTr_v1.0_scaffold00025.227 evm_27.TU.AmTr_v1.0_scaffold00052.111 evm_27.TU.AmTr_v1.0_scaffold00068.186
